Pathway: Histidine metabolism - Streptomyces sp. NL15-2K
KEGG pathway kbu00340
Organism: Streptomyces sp. NL15-2K (Prokaryotes > Bacteria > Actinomycetota > Streptomyces)
Projected from a reference pathway through KEGG orthologs, so not all of it need apply to this organism.
Class: Metabolism > Amino acid metabolism

Histidine biosynthesis, PRPP => histidine (module M00026, complete in this genome)
1) 5-Phospho-alpha-D-ribose 1-diphosphate <=> 1-(5-Phospho-D-ribosyl)-ATP. 1-(5-Phospho-D-ribosyl)-ATP + Diphosphate <=> ATP + 5-Phospho-alpha-D-ribose 1-diphosphate (R01071, EC 2.4.2.17). Catalysed by ATP phosphoribosyltransferase: hisG (Q4V64_08905).
2) 1-(5-Phospho-D-ribosyl)-ATP => Phosphoribosyl-AMP. 1-(5-Phospho-D-ribosyl)-ATP + H2O <=> Phosphoribosyl-AMP + Diphosphate (R04035, EC 3.6.1.31). Catalysed by phosphoribosyl-ATP pyrophosphohydrolase: Q4V64_08910.
3) Phosphoribosyl-AMP => 5-(5-Phospho-D-ribosylaminoformimino)-1-(5-phosphoribosyl)-imidazole-4-carboxamide. Phosphoribosyl-AMP + H2O <=> 5-(5-Phospho-D-ribosylaminoformimino)-1-(5-phosphoribosyl)-imidazole-4-carboxamide (R04037, EC 3.5.4.19). Catalysed by phosphoribosyl-AMP cyclohydrolase: hisI (Q4V64_12850).
4) 5-(5-Phospho-D-ribosylaminoformimino)-1-(5-phosphoribosyl)-imidazole-4-carboxamide <=> N-(5'-Phospho-D-1'-ribulosylformimino)-5-amino-1-(5''-phospho-D-ribosyl)-4-imidazolecarboxamide (R04640, EC 5.3.1.16). Catalysed by phosphoribosyl isomerase A: priA (Q4V64_12880).
5) N-(5'-Phospho-D-1'-ribulosylformimino)-5-amino-1-(5''-phospho-D-ribosyl)-4-imidazolecarboxamide => D-erythro-1-(Imidazol-4-yl)glycerol 3-phosphate. N-(5'-Phospho-D-1'-ribulosylformimino)-5-amino-1-(5''-phospho-D-ribosyl)-4-imidazolecarboxamide + L-Glutamine <=> D-erythro-1-(Imidazol-4-yl)glycerol 3-phosphate + 1-(5'-Phosphoribosyl)-5-amino-4-imidazolecarboxamide + L-Glutamate (R04558, EC 4.3.2.10). Catalysed by imidazole glycerol-phosphate synthase subunit HisF: hisF (Q4V64_12870); imidazole glycerol-phosphate synthase subunit HisH: hisH (Q4V64_12885).
6) D-erythro-1-(Imidazol-4-yl)glycerol 3-phosphate => 3-(Imidazol-4-yl)-2-oxopropyl phosphate. D-erythro-1-(Imidazol-4-yl)glycerol 3-phosphate <=> 3-(Imidazol-4-yl)-2-oxopropyl phosphate + H2O (R03457, EC 4.2.1.19). Catalysed by imidazoleglycerol-phosphate dehydratase: hisB (Q4V64_12895).
7) 3-(Imidazol-4-yl)-2-oxopropyl phosphate <=> L-Histidinol phosphate. L-Histidinol phosphate + 2-Oxoglutarate <=> 3-(Imidazol-4-yl)-2-oxopropyl phosphate + L-Glutamate (R03243, EC 2.6.1.9). Catalysed by histidinol-phosphate aminotransferase: cobC (Q4V64_11495), Q4V64_12900, hisC (Q4V64_25610).
8) L-Histidinol phosphate => L-Histidinol. L-Histidinol phosphate + H2O <=> L-Histidinol + Orthophosphate (R03013, EC 3.1.3.15). Catalysed by histidinol-phosphatase: hisN (Q4V64_34855).
9) L-Histidinol => L-Histidinal. L-Histidinol + NAD+ <=> L-Histidinal + NADH + H+ (R03012, EC 1.1.1.23). Catalysed by histidinol dehydrogenase: hisD (Q4V64_12905).
10) L-Histidinal => L-Histidine. L-Histidinal + H2O + NAD+ <=> L-Histidine + NADH + H+ (R01163, EC 1.1.1.23). Catalysed by histidinol dehydrogenase: hisD.

Histidine degradation, histidine => N-formiminoglutamate => glutamate (module M00045, partly present)
1) L-Histidine => Urocanate. L-Histidine <=> Urocanate + Ammonia (R01168, EC 4.3.1.3). Catalysed by histidine ammonia-lyase: Q4V64_20530, hutH (Q4V64_32980).
2) Urocanate => 4-Imidazolone-5-propanoate. 4-Imidazolone-5-propanoate <=> Urocanate + H2O (R02914, EC 4.2.1.49). Catalysed by urocanate hydratase: hutU (Q4V64_20490).
3) 4-Imidazolone-5-propanoate => N-Formimino-L-glutamate. 4-Imidazolone-5-propanoate + H2O <=> N-Formimino-L-glutamate (R02288, EC 3.5.2.7). Catalysed by imidazolonepropionase: hutI (Q4V64_20475).
4) N-Formimino-L-glutamate => N-Formyl-L-glutamate. Reaction R02286. No gene is listed for this step.
5) N-Formyl-L-glutamate => L-Glutamate. Reaction R00525. No gene is listed for this step.

Ergothioneine biosynthesis, bacteria, histidine => ergothioneine (module M01062, partly present)
1) L-Glutamate + L-Cysteine => gamma-L-Glutamyl-L-cysteine. ATP + L-Glutamate + L-Cysteine <=> ADP + Orthophosphate + gamma-L-Glutamyl-L-cysteine (R00894, EC 6.3.2.2). Catalysed by glutamate---cysteine ligase: egtA (Q4V64_04970).
2) New starting compound: L-Histidine => Hercynine. L-Histidine + 3 S-Adenosyl-L-methionine + H+ <=> Hercynine + 3 S-Adenosyl-L-homocysteine (R01169, EC 2.1.1.44). Catalysed by L-histidine Nalpha-methyltransferase: Q4V64_04985, egtD (Q4V64_04990).
3) gamma-L-Glutamyl-L-cysteine + Hercynine => gamma-L-Glutamyl-S-(hercyn-2-yl)-L-cysteine S-oxide. Hercynine + gamma-L-Glutamyl-L-cysteine + Oxygen <=> gamma-L-Glutamyl-S-(hercyn-2-yl)-L-cysteine S-oxide + H2O (R11013, EC 1.14.99.50). Catalysed by gamma-glutamyl hercynylcysteine S-oxide synthase: egtB (Q4V64_04975).
4) gamma-L-Glutamyl-S-(hercyn-2-yl)-L-cysteine S-oxide => S-(Hercyn-2-yl)-L-cysteine S-oxide. gamma-L-Glutamyl-S-(hercyn-2-yl)-L-cysteine S-oxide + H2O <=> S-(Hercyn-2-yl)-L-cysteine S-oxide + L-Glutamate (R11021, EC 3.5.1.118). Catalysed by gamma-glutamyl hercynylcysteine S-oxide hydrolase: egtC (Q4V64_04980).
5) S-(Hercyn-2-yl)-L-cysteine S-oxide => Ergothioneine. Reaction R11023. No gene is listed for this step.

Further reactions
- Imidazole-4-acetaldehyde => Imidazole-4-acetate. Imidazole-4-acetaldehyde + NAD+ + H2O <=> Imidazole-4-acetate + NADH + H+ (R04065, EC 1.2.1.3). Catalysed by aldehyde dehydrogenase (NAD+): Q4V64_06150, Q4V64_06290, Q4V64_10535, Q4V64_14375, Q4V64_14705, Q4V64_29530, Q4V64_32880, Q4V64_44985, Q4V64_51135, Q4V64_51460.
- N-Methylhistamine => Methylimidazole acetaldehyde. N-Methylhistamine + H2O + Oxygen <=> Methylimidazole acetaldehyde + Ammonia + Hydrogen peroxide (R04674, EC 1.4.3.4). Catalysed by monoamine oxidase: Q4V64_26795.

Modules complete in this genome
- Histidine biosynthesis, PRPP => histidine (M00026)
